One subsystem of Gut microbiome atlas model msp_1310, a genome-scale metabolic model of unclassified Flavonifractor (metagenomic species pangenome msp_1310): 24 reactions.
The model file names no subsystems; reactions are grouped by the subsystem or pathway that their identifiers have in BiGG, VMH, KEGG or MetaCyc, so a group may be only a fragment of its pathway.

reaction | equation | compartment | EC | gene rule | PMID
serine O-acetyltransferase | Acetyl-CoA + L-Serine => CoA + O-Acetyl-L-serine | cytosol | 2.3.1.30 | - | -
L-Cysteine L-homocysteine-lyase (deaminating) | H2O + L-Cysteine => NH3 + Pyruvate + H2S | cytosol | 4.1.99.1, 4.4.1.1, 4.4.1.8 | - | -
O-Acetyl-L-homoserine acetate-lyase (adding methanethiol) | H2S + O-Acetyl-L-homoserine => Acetate + H+ + Homocysteine | cytosol | 2.5.1.49, 4.2.99.8, 4.2.99.10 | - | -
O-Acetyl-L-homoserine succinate-lyase (adding cysteine) | L-Cysteine + O-Acetyl-L-homoserine <=> Acetate + Cystathionine | cytosol | 2.5.1.49, 4.2.99.9 | - | -
S-Adenosyl-L-homocysteine hydrolase | Adenosine + Homocysteine => H2O + S-Adenosyl-homocysteine | cytosol | 3.3.1.1 | - | -
S-Adenosyl-L-homocysteine homocysteinylribohydrolase | H2O + S-Adenosyl-homocysteine <=> Adenine + S-Ribosylhomocysteine | cytosol | 3.2.2.9 | - | -
5'-Methylthioadenosine:orthophosphate | Phosphate + H+ + 5-Methylthioadenosine <=> Adenine + methylthioribose-1-phosphate | cytosol | 2.4.2.28 | - | -
5-Methylthio-5-deoxy-D-ribose-1-phosphate ketol-isomerase | methylthioribose-1-phosphate <=> methylthioribulose-1-phosphate | cytosol | 5.3.1.23 | - | -
S-Methyl-5-thio-D-ribulose-1-phosphate hydro-lyase | methylthioribulose-1-phosphate => H2O + 2,3-diketo5-methylthio-1-phosphopentane | cytosol | 4.2.1.109 | - | -
5-Methyltetrahydrofolate:L-homocysteine S-methyltransferase | 5-Methyltetrahydrofolate + Homocysteine => L-Methionine + Tetrahydrofolate | cytosol | 2.1.1.13, 2.1.1.14 | - | -
ATP:L-methione S-adenosyltransferase | H2O + ATP + L-Methionine <=> Phosphate + PPi + S-Adenosyl-L-methionine | cytosol | 2.5.1.6 | - | -
S-Adenosyl-L-methionine carboxy-lyase | S-Adenosyl-L-methionine + H+ => CO2 + S-Adenosylmethioninamine | cytosol | 4.1.1.50 | - | -
S-Adenosylmethioninamine:putrescine 3-aminopropyltransferase | Putrescine + S-Adenosylmethioninamine => H+ + 5-Methylthioadenosine + Spermidine | cytosol | 2.5.1.16 | - | -
S-Adenosyl-L-methionine:DNA (cytosine-5-)-methyltransferase | S-Adenosyl-L-methionine + DNA cytosine => S-Adenosyl-homocysteine + H+ + DNA 5-methylcytosine | cytosol | 2.1.1.37 | - | -
2-keto-4-methylthiobutyrate transamination | L-Glutamate + 4-methylthio 2-oxobutyrate <=> 2-Oxoglutarate + L-Methionine | cytosol | 2.6.1.5, 2.6.1.57 | - | -
L-Cysteine:2-oxoglutarate aminotransferase | 2-Oxoglutarate + L-Cysteine <=> L-Glutamate + Mercaptopyruvate | cytosol | 2.6.1.3, 2.6.1.1 | - | -
L-Cysteate:2-oxoglutarate aminotransferase | 2-Oxoglutarate + L-Cysteate <=> L-Glutamate + 3-Sulfopyruvate | cytosol | 2.6.1.1 | - | -
3-Sulfino-L-alanine:2-oxoglutarate aminotransferase | L-Glutamate + 3-Sulfinopyruvate => 2-Oxoglutarate + 3-Sulfinoalanine | cytosol | 2.6.1.1 | - | -
3-Mercaptolactate:NAD+ oxidoreductase | NADH + H+ + Mercaptopyruvate => NAD + 3-Mercaptolactate | cytosol | 1.1.1.27 | - | -
Acetyl-CoA:L-homoserine O-acetyltransferase | Acetyl-CoA + L-Homoserine => CoA + O-Acetyl-L-homoserine | cytosol | 2.3.1.31 | - | -
O-Acetyl-L-homoserine acetate-lyase (adding methanethiol) | H2S2O3 + O-Acetyl-L-homoserine + trdrd => Acetate + Sulfite + Homocysteine + trdox | cytosol | 2.5.1.49 | - | -
Succinyl-CoA:L-homoserine O-succinyltransferase | Succinyl-CoA + L-Homoserine => CoA + O-Succinyl-L-homoserine | cytosol | 2.3.1.46 | - | -
D-Cysteine sulfide-lyase (deaminating) | H2O + D-Cysteine => NH3 + Pyruvate + H2S | cytosol | 4.4.1.15 | - | -
L-cysteate bisulfite-lyase (deaminating) | H2O + L-Cysteate => NH3 + Pyruvate + Sulfite | cytosol | 4.4.1.25 | - | -

Subsystem: Cysteine and methionine metabolism